Gemella sp. ND 6198

Carbohydrate-active enzymes of this genome, by CAZy family (locus or protein name [GenBank protein]).
Taxonomy ID: 2040624
Lineage: cellular organisms; Bacteria; Bacillati; Bacillota; Bacilli; Caryophanales; Gemellaceae; Gemella; unclassified Gemella
Glycoside Hydrolases (GH) in 5 proteins; GlycosylTransferases (GT) in 17 proteins; Carbohydrate Esterases (CE) in 2 proteins; Carbohydrate-Binding Modules (CBM) in 3 proteins

GH13 (1): CG018_06380 [AXI27051.1]
GH73 (1): CG018_02965 [AXI26475.1]
GH77 (1): CG018_04355 (MalQ) [AXI26697.1]
GHnc (1): CG018_01885 [AXI26283.1]
GT2 (5): CG018_08090 [AXI27364.1]; CG018_04005 [AXI26634.1]; CG018_03370 [AXI26524.1]; CG018_02880 [AXI26460.1]; CG018_02970 [AXI26476.1]
GT5 (1): CG018_06400 [AXI27055.1]
GT28 (2): CG018_05115 [AXI26824.1]; CG018_08220 [AXI27390.1]
GT35 (1): CG018_06405 [AXI27056.1]
GT51 (3): CG018_03040 [AXI26489.1]; CG018_01610 [AXI26231.1]; CG018_05285 [AXI26857.1]
GT113 (1): CG018_02805 [AXI26446.1]
GT119 (2): CG018_05435 [AXI26877.1]; CG018_05585 [AXI26904.1]
GT121 (1): CG018_02885 [AXI26461.1]
GT125 (1): CG018_02835 [AXI26452.1]
CE7 (1): CG018_01040 [AXI26125.1]
CE9 (1): CG018_02445 (NagA) [AXI26383.1]
CBM48+GH13 (1): CG018_06385 [AXI27052.1]
CBM50 (1): CG018_08195 [AXI27385.1]
CBM50+CBM50 (1): CG018_02280 [AXI26353.1]